MapMan bin: Phytohormone action > abscisic acid > conjugation and degradation
Species: Selaginella moellendorffii
Database: MapMan bin assignment (PLAZA 5.0)
Identifier: 11.1.3
Parent bin: Phytohormone action > abscisic acid
Child terms with annotated genes: Phytohormone action > abscisic acid > conjugation and degradation > abscisic acid hydroxylase (2)

Phytohormone action > abscisic acid > conjugation and degradation > abscisic acid hydroxylase (2):
SMO137G0283, SMO119G0193
